Pathway: Ether lipid metabolism - Eupeodes corollae
KEGG pathway ecoe00565
Organism: Eupeodes corollae (Eukaryotes > Animals > Insects > Diptera)
Derived from the reference map by orthology, which does not show that the pathway is active here.
Class: Metabolism > Lipid metabolism

Reactions
- 1-(1-Alkenyl)-sn-glycero-3-phosphocholine => sn-Glycero-3-phosphocholine. 1-(1-Alkenyl)-sn-glycero-3-phosphocholine + H2O <=> Aldehyde + sn-Glycero-3-phosphocholine (R02745, EC 3.3.2.2). Catalysed by alkenylglycerophosphocholine hydrolase: 129942263.
- sn-Glycero-3-phosphoethanolamine => 1-(1-Alkenyl)-sn-glycero-3-phosphoethanolamine. 1-(1-Alkenyl)-sn-glycero-3-phosphoethanolamine + H2O <=> Aldehyde + sn-Glycero-3-phosphoethanolamine (R03415, EC 3.3.2.2). Catalysed by alkenylglycerophosphocholine hydrolase: 129942263.
- O-1-Alk-1-enyl-2-acyl-sn-glycero-3-phosphoethanolamine => 1-(1-Alkenyl)-sn-glycero-3-phosphoethanolamine. O-1-Alk-1-enyl-2-acyl-sn-glycero-3-phosphoethanolamine + H2O <=> 1-(1-Alkenyl)-sn-glycero-3-phosphoethanolamine + Carboxylate (R07379, EC 3.1.1.4). Catalysed by secretory phospholipase A2: 129938791, 129939082, 129939083, GXIVsPLA2 (129942498), 129946203, 129947164, GIIIspla2 (129947691); calcium-independent phospholipase A2: iPLA2-VIA (129945472).
- O-1-Alk-1-enyl-2-acyl-sn-glycero-3-phosphoethanolamine <=> 1-Alkenyl-2-acylglycerol. O-1-Alk-1-enyl-2-acyl-sn-glycero-3-phosphoethanolamine + CMP <=> 1-Alkenyl-2-acylglycerol + CDP-ethanolamine (R07384, EC 2.7.8.1). Catalysed by ethanolaminephosphotransferase: 129939944, 129949692, bbc (129953849).
- O-1-Alk-1-enyl-2-acyl-sn-glycero-3-phosphoethanolamine => 2-Acyl-1-(1-alkenyl)-sn-glycero-3-phosphate. O-1-Alk-1-enyl-2-acyl-sn-glycero-3-phosphoethanolamine + H2O <=> 2-Acyl-1-(1-alkenyl)-sn-glycero-3-phosphate + Ethanolamine (R07385, EC 3.1.4.4). Catalysed by phospholipase D1/2: Pld (129949420); phospholipase D3/4: 129947109.
- 2-Acetyl-1-alkyl-sn-glycero-3-phosphocholine => 1-Organyl-2-lyso-sn-glycero-3-phosphocholine. 2-Acetyl-1-alkyl-sn-glycero-3-phosphocholine + H2O <=> 1-Organyl-2-lyso-sn-glycero-3-phosphocholine + Acetate (R04452, EC 3.1.1.47). Catalysed by platelet-activating factor acetylhydrolase IB subunit alpha: Lis-1 (129939704); platelet-activating factor acetylhydrolase IB subunit beta/gamma: Paf-AHalpha (129944596).
- 1-Organyl-2-lyso-sn-glycero-3-phosphocholine => 2-Acetyl-1-alkyl-sn-glycero-3-phosphocholine. Acetyl-CoA + 1-Organyl-2-lyso-sn-glycero-3-phosphocholine <=> CoA + 2-Acetyl-1-alkyl-sn-glycero-3-phosphocholine (R03437, EC 2.3.1.67). Catalysed by lysophosphatidylcholine acyltransferase / lyso-PAF acetyltransferase: LPCAT (129945937).
- 1-Organyl-2-lyso-sn-glycero-3-phosphocholine => 1-Radyl-2-acyl-sn-glycero-3-phosphocholine. Acyl-CoA + 1-Organyl-2-lyso-sn-glycero-3-phosphocholine <=> CoA + 1-Radyl-2-acyl-sn-glycero-3-phosphocholine (R03438, EC 2.3.1.23). Catalysed by lysophosphatidylcholine acyltransferase / lyso-PAF acetyltransferase: LPCAT.
- 1-Radyl-2-acyl-sn-glycero-3-phosphocholine => 1-Organyl-2-lyso-sn-glycero-3-phosphocholine. 1-Radyl-2-acyl-sn-glycero-3-phosphocholine + H2O <=> 1-Organyl-2-lyso-sn-glycero-3-phosphocholine + Carboxylate (R07387, EC 3.1.1.4). Catalysed by secretory phospholipase A2: 129938791, 129939082, 129939083, GXIVsPLA2, 129946203, 129947164, GIIIspla2; calcium-independent phospholipase A2: iPLA2-VIA.
- 2-Acyl-1-alkyl-sn-glycero-3-phosphate => 1-Alkyl-2-acylglycerol. 2-Acyl-1-alkyl-sn-glycero-3-phosphate + H2O <=> 1-Alkyl-2-acylglycerol + Orthophosphate (R04162, EC 3.1.3.4). Catalysed by phospholipid phosphatase: 129952879.
- 1-Alkyl-2-acylglycerol => 1-Alkyl-2-acylglycerophosphoethanolamine. CDP-ethanolamine + 1-Alkyl-2-acylglycerol <=> CMP + 1-Alkyl-2-acylglycerophosphoethanolamine (R06364, EC 2.7.8.1). Catalysed by ethanolaminephosphotransferase: 129939944, 129949692, bbc.
- 1-Alkyl-2-acylglycerophosphoethanolamine => O-1-Alk-1-enyl-2-acyl-sn-glycero-3-phosphoethanolamine. 1-Alkyl-2-acylglycerophosphoethanolamine + 2 Ferrocytochrome b5 + Oxygen + 2 H+ <=> O-1-Alk-1-enyl-2-acyl-sn-glycero-3-phosphoethanolamine + 2 Ferricytochrome b5 + 2 H2O (R04571, EC 1.14.19.77). Catalysed by plasmanylethanolamine desaturase: Kua (129949159).
- Acylglycerone phosphate => O-Alkylglycerone phosphate. Acylglycerone phosphate + Long-chain alcohol <=> O-Alkylglycerone phosphate + Long-chain acid anion (R04311, EC 2.5.1.26). Catalysed by alkyldihydroxyacetonephosphate synthase: Agps (129949289).
